Organism: Lupinus albus
Source: MapMan bin assignment (PLAZA 5.0)

Genes assigned to this bin (3):
- Lalb_Chr06g0170081
- Lalb_Chr19g0129301
- Lalb_Chr02g0151221

MapMan bin: Protein modification > phosphorylation > AGC protein kinase superfamily > protein kinase (PDK)
Identifier: 18.4.6.2
Parent bin: Protein modification > phosphorylation > AGC protein kinase superfamily
